Organism: Manihot esculenta
Source: MapMan bin assignment (MapMan store resource 540)

Adenosine deaminase (1):
- LOC110618772 (tRNA-specific adenosine deaminase TAD1)

TAD2-TAD3 adenosine deaminase complex (2):
- LOC110603220 (tRNA-specific adenosine deaminase TAD2)
- LOC110607008 (tRNA-specific adenosine deaminase TAD3)

MapMan bin: RNA processing > RNA modification > tRNA maturation > A-to-I RNA editing
Identifier: 16.2.4.10
Parent bin: RNA processing > RNA modification > tRNA maturation
Child terms with annotated genes: RNA processing > RNA modification > tRNA maturation > A-to-I RNA editing > tRNA adenosine deaminase (TAD1) (1); RNA processing > RNA modification > tRNA maturation > A-to-I RNA editing > TAD2-TAD3 tRNA adenosine deaminase complex (2)
